Tetrahydrobiopterin metabolism in Enterobacter cloacae ERR2221114
Subsystem of AGORA2 Enterobacter cloacae ERR2221114, a genome-scale metabolic model of Enterobacter cloacae ERR2221114, version 2.01. It holds 3 reactions and 2 genes.

1. 6, 7-Dihydropteridine Reductase (DHPR), EC 1.5.1.34
   6,7-dihydrobiopterin + proton + Nicotinamide adenine dinucleotide - reduced -> Nicotinamide adenine dinucleotide + 5,6,7,8-tetrahydrobiopterin  (cytosol)
   Genes: ERR2221114.contigs.RAST.CDS.2992

2. GTP Cyclohydrolase I (GTPCI), EC 3.5.4.16
   GTP + Water -> 7,8-dihydroneopterin 3-triphosphate(4-) + Formate + proton  (cytosol)
   Genes: ERR2221114.contigs.RAST.CDS.3598

3. NADPH:6, 7-Dihydropteridine Oxidoreductase Ec:1.5.1.34 (r0398)
   6,7-dihydrobiopterin + proton + Nicotinamide adenine dinucleotide phosphate - reduced -> Nicotinamide adenine dinucleotide phosphate + 5,6,7,8-tetrahydrobiopterin  (cytosol)
   Genes: ERR2221114.contigs.RAST.CDS.2992